Pathway: Riboflavin metabolism - Variibacter gotjawalensis
KEGG pathway vgo00740
Organism: Variibacter gotjawalensis (Prokaryotes > Bacteria > Alphaproteobacteria > Variibacter)
Projected from a reference pathway through KEGG orthologs, so not all of it need apply to this organism.
Class: Metabolism > Metabolism of cofactors and vitamins

Riboflavin biosynthesis, plants and bacteria, GTP => riboflavin/FMN/FAD (module M00125, partly present):
Step 1: GTP => 2,5-Diamino-6-(5-phospho-D-ribosylamino)pyrimidin-4(3H)-one. GTP + 4 H2O <=> Formate + 2,5-Diamino-6-(5-phospho-D-ribosylamino)pyrimidin-4(3H)-one + 2 Orthophosphate (R00425, EC 3.5.4.25). Catalysed by GTP cyclohydrolase II: ribA_1 (GJW-30_1_03049); 3,4-dihydroxy 2-butanone 4-phosphate synthase / GTP cyclohydrolase II: ribBA (GJW-30_1_00886).
Step 2: 2,5-Diamino-6-(5-phospho-D-ribosylamino)pyrimidin-4(3H)-one => 5-Amino-6-(5'-phosphoribosylamino)uracil. 2,5-Diamino-6-(5-phospho-D-ribosylamino)pyrimidin-4(3H)-one + H2O <=> 5-Amino-6-(5'-phosphoribosylamino)uracil + Ammonia (R03459, EC 3.5.4.26). Catalysed by diaminohydroxyphosphoribosylaminopyrimidine deaminase / 5-amino-6-(5-phosphoribosylamino)uracil reductase: ribD (GJW-30_1_03119).
Step 3: 5-Amino-6-(5'-phosphoribosylamino)uracil => 5-Amino-6-(5'-phospho-D-ribitylamino)uracil. 5-Amino-6-(5'-phospho-D-ribitylamino)uracil + NADP+ <=> 5-Amino-6-(5'-phosphoribosylamino)uracil + NADPH + H+ (R03458, EC 1.1.1.193). Catalysed by diaminohydroxyphosphoribosylaminopyrimidine deaminase / 5-amino-6-(5-phosphoribosylamino)uracil reductase: ribD.
Step 4: 5-Amino-6-(5'-phospho-D-ribitylamino)uracil => 5-Amino-6-(1-D-ribitylamino)uracil. Reaction R07280. No gene is listed for this step.
Step 5: New starting compound: D-Ribulose 5-phosphate => L-3,4-Dihydroxybutan-2-one 4-phosphate. D-Ribulose 5-phosphate <=> L-3,4-Dihydroxybutan-2-one 4-phosphate + Formate (R07281, EC 4.1.99.12). Catalysed by 3,4-dihydroxy 2-butanone 4-phosphate synthase / GTP cyclohydrolase II: ribBA.
Step 6: 5-Amino-6-(1-D-ribitylamino)uracil + L-3,4-Dihydroxybutan-2-one 4-phosphate => 6,7-Dimethyl-8-(D-ribityl)lumazine. 5-Amino-6-(1-D-ribitylamino)uracil + L-3,4-Dihydroxybutan-2-one 4-phosphate <=> 6,7-Dimethyl-8-(D-ribityl)lumazine + 2 H2O + Orthophosphate (R04457, EC 2.5.1.78). Catalysed by 6,7-dimethyl-8-ribityllumazine synthase: ribH1 (GJW-30_1_03117).
Step 7: 6,7-Dimethyl-8-(D-ribityl)lumazine => Riboflavin. 2 6,7-Dimethyl-8-(D-ribityl)lumazine <=> Riboflavin + 5-Amino-6-(1-D-ribitylamino)uracil (R00066, EC 2.5.1.9). Catalysed by riboflavin synthase: ribE (GJW-30_1_03118).
Step 8: Riboflavin => FMN. ATP + Riboflavin <=> ADP + FMN (R00549, EC 2.7.1.26). Catalysed by riboflavin kinase / FMN adenylyltransferase: ribF (GJW-30_1_01462).
Step 9: FMN => FAD. ATP + FMN <=> Diphosphate + FAD (R00161, EC 2.7.7.2). Catalysed by riboflavin kinase / FMN adenylyltransferase: ribF.
